EMBL GEMs Streptomyces ghanaensis ATCC 14672: Glycolysis / Gluconeogenesis
Organism: Streptomyces ghanaensis ATCC 14672
20 reactions and 33 genes.
The model file names no subsystems; reactions are grouped by the subsystem or pathway that their identifiers have in BiGG, VMH, KEGG or MetaCyc, so a group may be only a fragment of its pathway.

1. Alcohol dehydrogenase (ethanol, NADP), EC 1.1.1.1, 1.1.1.184, 1.1.1.2
   Ethanol + NADP+ ⇌ Acetaldehyde + H+ + NADPH  (cytosol)
   Genes: WP_004981489.1 or WP_004994078.1

2. Enolase, EC 4.2.1.11
   D-Glycerate 2-phosphate ⇌ H2O + Phosphoenolpyruvate  (cytosol)
   Genes: WP_016825930.1

3. Pyruvate kinase, EC 2.7.1.40
   ADP + H+ + Phosphoenolpyruvate → ATP + Pyruvate  (cytosol)
   Genes: WP_004988655.1 or WP_004989404.1

4. L-lactate dehydrogenase, EC 1.1.1.27
   L-Lactate + NAD+ ⇌ H+ + NADH + Pyruvate  (cytosol)
   Genes: WP_004979455.1

5. Pyruvate-ferredoxin oxidoreductase, EC 1.2.7.1, 1.2.7.11
   CoA + Pyruvate + 2 Oxidized ferredoxin → Acetyl-CoA + CO2 + H+ + 2 Reduced ferredoxin  (cytosol)

6. Fructose-bisphosphate aldolase, EC 4.1.2.13
   D-Fructose 1,6-bisphosphate ⇌ Dihydroxyacetone phosphate + Glyceraldehyde 3-phosphate  (cytosol)
   Genes: WP_004985453.1 or WP_004991441.1

7. Triose-phosphate isomerase, EC 5.3.1.1
   Dihydroxyacetone phosphate ⇌ Glyceraldehyde 3-phosphate  (cytosol)
   Genes: WP_004989560.1 or WP_004989562.1

8. Glyceraldehyde-3-phosphate dehydrogenase, EC 1.2.1.59
   Glyceraldehyde 3-phosphate + NAD+ + Phosphate ⇌ 3-Phospho-D-glyceroyl phosphate + H+ + NADH  (cytosol)
   Genes: WP_004989557.1 or WP_004991639.1 or WP_004992366.1

9. Phosphoglycerate kinase, EC 2.7.2.3
   3-Phospho-D-glycerate + ATP ⇌ 3-Phospho-D-glyceroyl phosphate + ADP  (cytosol)
   Genes: WP_004989560.1

10. Fructose-bisphosphatase, EC 3.1.3.11
   D-Fructose 1,6-bisphosphate + H2O → D-Fructose 6-phosphate + Phosphate  (cytosol)
   Genes: WP_004983634.1 or WP_004983849.1

11. Glucose-6-phosphate isomerase, EC 5.3.1.9
   D-Glucose 6-phosphate ⇌ D-Fructose 6-phosphate  (cytosol)
   Genes: WP_004989568.1

12. Glycine-cleavage complex, EC 1.8.1.4
   NAD+ + Dihydrolipolprotein → H+ + NADH + Lipoylprotein  (cytosol)
   Genes: WP_004979724.1 and WP_016824866.1

13. Hexokinase (D-glucose:ATP), EC 2.7.1.2
   ATP + D-Glucose → ADP + D-Glucose 6-phosphate + H+  (cytosol)
   Genes: WP_004982042.1 or WP_004989151.1 or WP_004991389.1 or WP_016823821.1 or WP_043493364.1

14. PEPCK re, EC 4.1.1.32
   GTP + Oxaloacetate → CO2 + GDP + Phosphoenolpyruvate  (cytosol)
   Genes: WP_004984039.1

15. Phosphoglycerate mutase, EC 5.4.2.12
   D-Glycerate 2-phosphate ⇌ 3-Phospho-D-glycerate  (cytosol)
   Genes: WP_004979805.1 or WP_004986504.1 or WP_004988231.1 or WP_050793884.1

16. 1,4-alpha-glucan branching enzyme (glycogen -> bglycogen), EC 2.4.1.18
   Glycogen → Branching glycogen  (cytosol)

17. Glycogen debranching enzyme (bglycogen -> glycogen), EC 2.4.1.18
   Branching glycogen → Glycogen  (cytosol)
   Genes: WP_004983230.1 or WP_078509475.1

18. Glycogen phosphorylase
   Glycogen + Phosphate → D-Glucose 1-phosphate  (cytosol)
   Genes: WP_004983246.1

19. Glucose-1-phosphate adenylyltransferase, EC 2.7.7.27
   ATP + D-Glucose 1-phosphate + H+ → ADPglucose + Diphosphate  (cytosol)
   Genes: WP_004979870.1

20. Glycogen synthase (ADPGlc), EC 2.4.1.21
   ADPglucose → ADP + Glycogen + H+  (cytosol)
   Genes: WP_050793863.1